A KEGG organism pathway
Organism: Anastrepha ludens (Mexican fruit fly) (Eukaryotes > Animals > Insects > Diptera)
The steps and any description are KEGG's general ones. This genome's genes are matched to them by orthology.

Genes:
- 128866576: proton-coupled folate transporter-like [K14613]
- Mthfs (128865653): 5-formyltetrahydrofolate cyclo-ligase [K01934; EC 6.3.3.2]
- pug (128867261): C-1-tetrahydrofolate synthase, cytoplasmic isoform X1 [K00288; EC 1.5.1.5, 3.5.4.9, 6.3.4.3]
- MRP (128863670): multidrug resistance-associated protein 1 isoform X1 [K05665; EC 7.6.2.3]
- E23 (128865121): ABC transporter G family member 1 isoform X1 [K05681]
- Fpgs1 (128858942): folylpolyglutamate synthase, mitochondrial [K01930; EC 6.3.2.17]
- Dhfr (128862327): dihydrofolate reductase [K00287; EC 1.5.1.3]
- 128862340: dihydrofolate reductase-like [K00287; EC 1.5.1.3]
- Shmt (128857314): serine hydroxymethyltransferase isoform X1 [K00600; EC 2.1.2.1]
- 128856805: thymidylate synthase [K00560; EC 2.1.1.45]
- 128867611: probable multidrug resistance-associated protein lethal(2)03659 [K05673]
- Mrp5 (128867707): probable multidrug resistance-associated protein lethal(2)03659 [K05673]
- 128867717: probable multidrug resistance-associated protein lethal(2)03659 [K05673]
- 128863322: homocysteine S-methyltransferase-like [K00547; EC 2.1.1.10]

This pathway is Folate transport and metabolism - Anastrepha ludens (Mexican fruit fly).
KEGG pathway alud04981
Class: Organismal Systems > Digestive system
